Phospholipid metabolism in Candidatus Midichloria mitochondrii IricVA

Class: Lipid metabolism. Proteins placed by automatic annotation (unreviewed entries).

Member: acyl phosphate:glycerol-3-phosphate acyltransferase (EC 2.3.1.275). Genes: plsY (midi_00840, F7XWS9)
  an acyl phosphate + sn-glycerol 3-phosphate = a 1-acyl-sn-glycero-3-phosphate + phosphate [RHEA:34075]
Member: phosphate acyltransferase (EC 2.3.1.274). Genes: plsX (midi_00232, F7XV50)
  a fatty acyl-[ACP] + phosphate = an acyl phosphate + holo-[ACP] [RHEA:42292]
